Organism: Talaromyces amestolkiae. Proteins placed by automatic annotation (unreviewed entries).

Other members. Genes: BHQ10_000723 (A0A364KMF3), BHQ10_001177 (A0A364KNQ8), BHQ10_001407 (A0A364KPD8), BHQ10_002395 (A0A364KS62), BHQ10_003678 (A0A364KVT3), BHQ10_003816 (A0A364KW79), BHQ10_004664 (A0A364KYM2), BHQ10_005031 (A0A364KZQ1), BHQ10_008647 (A0A364L9Z1)

Pathway: N-glycan degradation (glycan metabolism) in Talaromyces amestolkiae.
